Organism: Callosobruchus maculatus. Proteins placed by automatic annotation (unreviewed entries).

Member: protein xylosyltransferase (EC 2.4.2.26). Genes: CALMAC_LOCUS1516 (A0A653BJ98)
  L-seryl-[protein] + UDP-alpha-D-xylose = 3-O-(beta-D-xylosyl)-L-seryl-[protein] + UDP + H(+) [RHEA:50192]
Other members. Genes: CALMAC_LOCUS4354 (A0A653BWN8)

Pathway: heparan sulfate biosynthesis (glycan metabolism) in Callosobruchus maculatus.
